PWY-8279 in Chordaria linearis
Subsystem of 16bestgem Chordaria linearis, a genome-scale metabolic model of Chordaria linearis. It holds 28 reactions and 37 genes.

- an acetoacetyl-[acp] + NADPH + H+ -> a (3R)-3-hydroxybutanoyl-[acp] + NADP+ in the cytosol. acetoacetyl-[acyl-carrier protein] reductase, encoded by (C_linearis_contig75_15067_1) or (C_linearis_contig27_6790_1) or (C_linearis_contig51_11884_1) or (C_linearis_contig28_7260_1) or (C_linearis_contig51_11906_1) or (C_linearis_contig6_13133_1) or (C_linearis_contig75_15067_1 and C_linearis_contig27_6790_1) or (C_linearis_contig45_10961_1 and C_linearis_contig45_10957_1 and C_linearis_contig45_10956_1) or (C_linearis_contig29_7376_1).
- a (3R)-3-hydroxybutanoyl-[acp] -> H2O + a (2E)-but-2-enoyl-[acp] in the cytosol. (3R)-3-hydroxybutanoyl-[acyl-carrier-protein] hydratase, encoded by C_linearis_contig114_1592_1.
- a (2E)-but-2-enoyl-[acp] + NADPH + H+ -> a butanoyl-[acp] + NADP+ in the cytosol. crotonyl-[acyl-carrier protein] reductase (NADP), encoded by (C_linearis_contig25_6332_1) or (C_linearis_contig10_651_1).
- a butanoyl-[acp] + a malonyl-[acp] + H+ -> a 3-oxohexanoyl-[acp] + CO2 + a soluble [acyl-carrier protein] in the cytosol. 3-oxo-hexanoyl-[acyl-carrier protein] synthase, encoded by (C_linearis_contig25_6485_1) or (C_linearis_contig25_6445_1) or (C_linearis_contig3_7564_1) or (C_linearis_contig45_10890_1 and C_linearis_contig45_10889_1) or (C_linearis_contig3_7564_1 and C_linearis_contig25_6485_1 and C_linearis_contig25_6445_1) or (C_linearis_contig3_7564_1 and C_linearis_contig25_6445_1) or (C_linearis_contig68_14081_1) or (C_linearis_contig45_10891_1) or (C_linearis_contig29_7309_1) or (C_linearis_contig3_7565_1) or (C_linearis_contig2_4990_1).
- a 3-oxohexanoyl-[acp] + NADPH + H+ -> a (3R)-3-hydroxyhexanoyl-[acp] + NADP+ in the cytosol. 3-hydroxyhexanoyl-[acyl-carrier protein] reductase, encoded by (C_linearis_contig28_7260_1) or (C_linearis_contig27_6790_1) or (C_linearis_contig75_15067_1) or (C_linearis_contig51_11906_1) or (C_linearis_contig51_11884_1) or (C_linearis_contig75_15067_1 and C_linearis_contig27_6790_1) or (C_linearis_contig45_10961_1 and C_linearis_contig45_10957_1 and C_linearis_contig45_10956_1) or (C_linearis_contig29_7376_1) or (C_linearis_contig6_13133_1).
- a (3R)-3-hydroxyhexanoyl-[acp] -> a (2E)-hex-2-enoyl-[acp] + H2O in the cytosol. (3R)-3-Hydroxybutanoyl-[acyl-carrier-protein] hydro-lyase, encoded by C_linearis_contig114_1592_1.
- a (2E)-hex-2-enoyl-[acp] + NADPH + H+ -> a hexanoyl-[acp] + NADP+ in the cytosol. trans hex-2-enoyl-[acp] reductase, encoded by (C_linearis_contig25_6332_1) or (C_linearis_contig10_651_1).
- a hexanoyl-[acp] + a malonyl-[acp] + H+ -> a 3-oxooctanoyl-[acp] + CO2 + a soluble [acyl-carrier protein] in the cytosol. 3-oxo-octanoyl-[acyl-carrier protein] synthase, encoded by (C_linearis_contig3_7564_1 and C_linearis_contig25_6485_1 and C_linearis_contig25_6445_1) or (C_linearis_contig25_6445_1) or (C_linearis_contig3_7564_1) or (C_linearis_contig25_6485_1) or (C_linearis_contig3_7564_1 and C_linearis_contig25_6445_1) or (C_linearis_contig68_14081_1) or (C_linearis_contig45_10891_1) or (C_linearis_contig29_7309_1) or (C_linearis_contig3_7565_1) or (C_linearis_contig2_4990_1) or (C_linearis_contig45_10890_1 and C_linearis_contig45_10889_1).
- a 3-oxooctanoyl-[acp] + NADPH + H+ -> a (3R)-3-hydroxyoctanoyl-[acp] + NADP+ in the cytosol. 3-oxo-octanoyl-[acyl-carrier protein] reductase, encoded by (C_linearis_contig28_7260_1) or (C_linearis_contig27_6790_1) or (C_linearis_contig75_15067_1) or (C_linearis_contig51_11906_1) or (C_linearis_contig51_11884_1) or (C_linearis_contig75_15067_1 and C_linearis_contig27_6790_1) or (C_linearis_contig45_10961_1 and C_linearis_contig45_10957_1 and C_linearis_contig45_10956_1) or (C_linearis_contig29_7376_1) or (C_linearis_contig6_13133_1).
- a (3R)-3-hydroxyoctanoyl-[acp] -> a (2E)-oct-2-enoyl-[acp] + H2O in the cytosol. (3R)-3-hydroxyoctanoyl-[acyl-carrier protein] hydro-lyase (oct-2-enoyl-[acyl-carrier protein]-forming), encoded by C_linearis_contig114_1592_1.
- a (2E)-oct-2-enoyl-[acp] + NADPH + H+ -> an octanoyl-[acp] + NADP+ in the cytosol. trans oct-2-enoyl-[acyl-carrier protein] reductase, encoded by (C_linearis_contig25_6332_1) or (C_linearis_contig10_651_1).
- an octanoyl-[acp] + a malonyl-[acp] + H+ -> a 3-oxodecanoyl-[acp] + CO2 + a soluble [acyl-carrier protein] in the cytosol. 3-oxo-decanoyl-[acyl-carrier protein] synthase, encoded by (C_linearis_contig25_6485_1) or (C_linearis_contig25_6445_1) or (C_linearis_contig3_7564_1) or (C_linearis_contig3_7564_1 and C_linearis_contig25_6445_1) or (C_linearis_contig68_14081_1).
- a 3-oxodecanoyl-[acp] + NADPH + H+ -> a (3R)-3-hydroxydecanoyl-[acp] + NADP+ in the cytosol. 3-oxo-decanoyl-[acyl-carrier protein] reductase, encoded by (C_linearis_contig75_15067_1 and C_linearis_contig27_6790_1) or (C_linearis_contig28_7260_1) or (C_linearis_contig51_11906_1) or (C_linearis_contig51_11884_1) or (C_linearis_contig75_15067_1) or (C_linearis_contig27_6790_1) or (C_linearis_contig6_13133_1) or (C_linearis_contig45_10961_1 and C_linearis_contig45_10957_1 and C_linearis_contig45_10956_1) or (C_linearis_contig29_7376_1).
- a (3R)-3-hydroxydecanoyl-[acp] -> a (2E)-dec-2-enoyl-[acp] + H2O in the cytosol. (3R)-3-hydroxydecanoyl-[acyl-carrier protein] hydro-lyase, encoded by C_linearis_contig114_1592_1.
- a (2E)-dec-2-enoyl-[acp] + NADPH + H+ -> a decanoyl-[acp] + NADP+ in the cytosol. trans-Δ2-decenoyl-[acp]reductase, encoded by (C_linearis_contig25_6332_1) or (C_linearis_contig10_651_1).
- a decanoyl-[acp] + a malonyl-[acp] + H+ -> a 3-oxododecanoyl-[acp] + CO2 + a soluble [acyl-carrier protein] in the cytosol. 3-oxo-dodecanoyl-[acyl-carrier protein] synthase, encoded by (C_linearis_contig25_6485_1) or (C_linearis_contig25_6445_1) or (C_linearis_contig3_7564_1) or (C_linearis_contig3_7564_1 and C_linearis_contig25_6445_1) or (C_linearis_contig68_14081_1).
- a 3-oxododecanoyl-[acp] + NADPH + H+ -> a (3R)-3-hydroxydodecanoyl-[acp] + NADP+ in the cytosol. 3-oxo-dodecanoyl-[acyl-carrier protein] reductase, encoded by (C_linearis_contig28_7260_1) or (C_linearis_contig27_6790_1) or (C_linearis_contig75_15067_1) or (C_linearis_contig51_11906_1) or (C_linearis_contig51_11884_1) or (C_linearis_contig75_15067_1 and C_linearis_contig27_6790_1) or (C_linearis_contig45_10961_1 and C_linearis_contig45_10957_1 and C_linearis_contig45_10956_1) or (C_linearis_contig29_7376_1) or (C_linearis_contig6_13133_1).
- a (3R)-3-hydroxydodecanoyl-[acp] -> a (2E)-dodec-2-enoyl-[acp] + H2O in the cytosol. (3R)-3-Hydroxybutanoyl-[acyl-carrier-protein] hydro-lyase, encoded by C_linearis_contig114_1592_1.
- a (2E)-dodec-2-enoyl-[acp] + NADPH + H+ -> a dodecanoyl-[acp] + NADP+ in the cytosol. trans dodec-2-enoyl-[acyl-carrier protein] reductase, encoded by (C_linearis_contig25_6332_1) or (C_linearis_contig10_651_1).
- a dodecanoyl-[acp] + a malonyl-[acp] + H+ -> a 3-oxotetradecanoyl-[acp] + CO2 + a soluble [acyl-carrier protein] in the cytosol. dodecanoyl-[acyl-carrier-protein]:malonyl-[acyl-carrier-protein], encoded by (C_linearis_contig25_6485_1) or (C_linearis_contig25_6445_1) or (C_linearis_contig3_7564_1) or (C_linearis_contig3_7564_1 and C_linearis_contig25_6445_1) or (C_linearis_contig68_14081_1).
- a 3-oxotetradecanoyl-[acp] + NADPH + H+ -> a (3R)-3-hydroxytetradecanoyl-[acp] + NADP+ in the cytosol. 3-oxo-meristoyl-[acyl-carrier protein] reductase, encoded by (C_linearis_contig27_6790_1) or (C_linearis_contig75_15067_1) or (C_linearis_contig51_11884_1) or (C_linearis_contig51_11906_1) or (C_linearis_contig28_7260_1) or (C_linearis_contig75_15067_1 and C_linearis_contig27_6790_1) or (C_linearis_contig6_13133_1) or (C_linearis_contig45_10961_1 and C_linearis_contig45_10957_1 and C_linearis_contig45_10956_1) or (C_linearis_contig29_7376_1).
- a (3R)-3-hydroxytetradecanoyl-[acp] -> a (2E)-tetradec-2-enoyl-[acp] + H2O in the cytosol. (3R)-3-Hydroxypalmitoyl-[acyl-carrier-protein] hydro-lyase, encoded by C_linearis_contig114_1592_1.
- a (2E)-tetradec-2-enoyl-[acp] + NADPH + H+ -> a myristoyl-[acp] + NADP+ in the cytosol. trans tetradec-2-enoyl-[acyl-carrier-protein] reductase, encoded by (C_linearis_contig25_6332_1) or (C_linearis_contig10_651_1).
- a myristoyl-[acp] + a malonyl-[acp] + H+ -> a 3-oxohexadecanoyl-[acp] + CO2 + a soluble [acyl-carrier protein] in the cytosol. 3-oxo-palmitoyl-[acyl-carrier protein] synthase, encoded by (C_linearis_contig25_6445_1) or (C_linearis_contig25_6485_1) or (C_linearis_contig3_7564_1) or (C_linearis_contig3_7564_1 and C_linearis_contig25_6445_1) or (C_linearis_contig68_14081_1).
- a 3-oxohexadecanoyl-[acp] + NADPH + H+ -> a (3R)-3-hydroxyhexadecanoyl-[acp] + NADP+ in the cytosol. 3-oxo-palmitoyl-[acyl-carrier protein] reductase, encoded by (C_linearis_contig51_11906_1) or (C_linearis_contig27_6790_1) or (C_linearis_contig28_7260_1) or (C_linearis_contig75_15067_1) or (C_linearis_contig51_11884_1) or (C_linearis_contig6_13133_1).
- a (3R)-3-hydroxyhexadecanoyl-[acp] -> H2O + a (2E)-hexadec-2-enoyl-[acp] in the cytosol. (3R)-3-hydroxypalmitoyl-[acyl-carrier protein] hydro-lyase (hexadec-2-enoyl-[acyl-carrier protein]-forming), encoded by C_linearis_contig114_1592_1.
- a palmitoyl-[acp] + H2O -> palmitate + a soluble [acyl-carrier protein] + H+ in the cytosol. myristoyl-[acyl-carrier-protein] hydrolase, encoded by (C_linearis_contig27_6870_1) or (C_linearis_contig64_13762_1 and C_linearis_contig64_13760_1) or (C_linearis_contig27_6870_1 and C_linearis_contig89_16416_1) or (C_linearis_contig89_16416_1).
- palmitate + CoA + ATP -> palmitoyl-CoA + diphosphate + AMP in the cytosol. Palmitate:CoA ligase (AMP-forming), encoded by (C_linearis_contig57_12652_1) or (C_linearis_contig5_11584_1 and C_linearis_contig7_14428_1) or (C_linearis_contig76_15221_1) or (C_linearis_contig31_8327_1) or (C_linearis_contig38_9552_1) or (C_linearis_contig5_11584_1) or (C_linearis_contig29_7485_1) or (C_linearis_contig44_10836_1) or (C_linearis_contig7_14428_1) or (C_linearis_contig96_17026_1) or (C_linearis_contig23_5874_1).

Genes: C_linearis_contig114_1592_1, C_linearis_contig75_15067_1, C_linearis_contig27_6790_1, C_linearis_contig51_11884_1, C_linearis_contig28_7260_1, C_linearis_contig51_11906_1, C_linearis_contig6_13133_1, C_linearis_contig45_10961_1, C_linearis_contig45_10957_1, C_linearis_contig45_10956_1, C_linearis_contig29_7376_1, C_linearis_contig25_6332_1, C_linearis_contig10_651_1, C_linearis_contig25_6485_1, C_linearis_contig25_6445_1, C_linearis_contig3_7564_1, C_linearis_contig45_10890_1, C_linearis_contig45_10889_1, C_linearis_contig68_14081_1, C_linearis_contig45_10891_1, C_linearis_contig29_7309_1, C_linearis_contig3_7565_1, C_linearis_contig2_4990_1, C_linearis_contig27_6870_1, C_linearis_contig64_13762_1, C_linearis_contig64_13760_1, C_linearis_contig89_16416_1, C_linearis_contig57_12652_1, C_linearis_contig5_11584_1, C_linearis_contig7_14428_1, C_linearis_contig76_15221_1, C_linearis_contig31_8327_1, C_linearis_contig38_9552_1, C_linearis_contig29_7485_1, C_linearis_contig44_10836_1, C_linearis_contig96_17026_1, C_linearis_contig23_5874_1